Organism: Allium sativum
Source: MapMan bin assignment (PLAZA 5.0)

Polypeptide (1):
Asa7G02517

Receptor (1):
Asa8G06132

MapMan bin: Phytohormone action > signalling peptides > NCRP (non-cysteine-rich-peptide) category > CIF-peptide activity
Identifier: 11.10.1.4
Parent bin: Phytohormone action > signalling peptides > NCRP (non-cysteine-rich-peptide) category
Child terms with annotated genes: Phytohormone action > signalling peptides > NCRP (non-cysteine-rich-peptide) category > CIF-peptide activity > CIF-precursor polypeptide (1); Phytohormone action > signalling peptides > NCRP (non-cysteine-rich-peptide) category > CIF-peptide activity > CIF/TWS1-peptide receptor (GSO) (1)
